Peptidoglycan biosynthesis in Azomonas agilis

Class: Cell wall biogenesis. Proteins placed by automatic annotation (unreviewed entries).

Member: D-alanine--D-alanine ligase (EC 6.3.2.4). Genes: ddl (LX59_00439, A0A562J320)
  2 D-alanine + ATP = D-alanyl-D-alanine + ADP + phosphate + H(+) [RHEA:11224]
Member: UDP-N-acetylmuramate dehydrogenase (EC 1.3.1.98). Genes: murB (LX59_00538, A0A562J060)
  UDP-N-acetyl-alpha-D-muramate + NADP(+) = UDP-N-acetyl-3-O-(1-carboxyvinyl)-alpha-D-glucosamine + NADPH + H(+) [RHEA:12248]
Member: glutamate racemase (EC 5.1.1.3). Genes: murI (LX59_01688, A0A562ILC6)
  L-glutamate = D-glutamate [RHEA:12813]
Member: UDP-N-acetylmuramoyl-L-alanine--D-glutamate ligase (EC 6.3.2.9). Genes: murD (LX59_00443, A0A562J2T2)
  UDP-N-acetyl-alpha-D-muramoyl-L-alanine + D-glutamate + ATP = UDP-N-acetyl-alpha-D-muramoyl-L-alanyl-D-glutamate + ADP + phosphate + H(+) [RHEA:16429]
Member: UDP-N-acetylglucosamine 1-carboxyvinyltransferase (EC 2.5.1.7). Genes: murA (LX59_00804, A0A562J0F7)
  phosphoenolpyruvate + UDP-N-acetyl-alpha-D-glucosamine = UDP-N-acetyl-3-O-(1-carboxyvinyl)-alpha-D-glucosamine + phosphate [RHEA:18681]
Member: UDP-N-acetylmuramate--L-alanine ligase (EC 6.3.2.8). Genes: murC (LX59_00440, A0A562J327)
  UDP-N-acetyl-alpha-D-muramate + L-alanine + ATP = UDP-N-acetyl-alpha-D-muramoyl-L-alanine + ADP + phosphate + H(+) [RHEA:23372]
Member: UDP-N-acetylmuramoyl-L-alanyl-D-glutamate--2,6-diaminopimelate ligase (EC 6.3.2.13). Genes: murE (LX59_00446, A0A562J2N7)
  UDP-N-acetyl-alpha-D-muramoyl-L-alanyl-D-glutamate + meso-2,6-diaminopimelate + ATP = UDP-N-acetyl-alpha-D-muramoyl-L-alanyl-gamma-D-glutamyl-meso-2,6-diaminopimelate + ADP + phosphate + H(+) [RHEA:23676]
Member: peptidoglycan glycosyltransferase (EC 2.4.99.28). Genes: mrdB (LX59_02247, A0A562I0K9), LX59_02305 (A0A562I1T5), LX59_01599 (A0A562IKG7), mtgA (LX59_01057, A0A562IYY8), ftsW (LX59_00442, A0A562J3T5)
  [GlcNAc-(1->4)-Mur2Ac(oyl-L-Ala-gamma-D-Glu-L-Lys-D-Ala-D-Ala)](n)-di-trans,octa-cis-undecaprenyl diphosphate + beta-D-GlcNAc-(1->4)-Mur2Ac(oyl-L-Ala-gamma-D-Glu-L-Lys-D-Ala-D-Ala)-di-trans,octa-cis-undecaprenyl diphosphate = [GlcNAc-(1->4)-Mur2Ac(oyl-L-Ala-gamma-D-Glu-L-Lys-D-Ala-D-Ala)](n+1)-di-trans,octa-cis-undecaprenyl diphosphate + di-trans,octa-cis-undecaprenyl diphosphate + H(+) [RHEA:23708]
Member: UDP-N-acetylmuramoyl-tripeptide--D-alanyl-D-alanine ligase (EC 6.3.2.10). Genes: murF (LX59_00445, A0A562J2V4)
  D-alanyl-D-alanine + UDP-N-acetyl-alpha-D-muramoyl-L-alanyl-gamma-D-glutamyl-meso-2,6-diaminopimelate + ATP = UDP-N-acetyl-alpha-D-muramoyl-L-alanyl-gamma-D-glutamyl-meso-2,6-diaminopimeloyl-D-alanyl-D-alanine + ADP + phosphate + H(+) [RHEA:28374]
Member: phospho-N-acetylmuramoyl-pentapeptide-transferase (EC 2.7.8.13). Genes: mraY (LX59_00444, A0A562J300)
  UDP-N-acetyl-alpha-D-muramoyl-L-alanyl-gamma-D-glutamyl-meso-2,6-diaminopimeloyl-D-alanyl-D-alanine + di-trans,octa-cis-undecaprenyl phosphate = di-trans,octa-cis-undecaprenyl diphospho-N-acetyl-alpha-D-muramoyl-L-alanyl-D-glutamyl-meso-2,6-diaminopimeloyl-D-alanyl-D-alanine + UMP [RHEA:28386]
Member: undecaprenyldiphospho-muramoylpentapeptide beta-N-acetylglucosaminyltransferase (EC 2.4.1.227). Genes: murG (LX59_00441, A0A562J3T6)
  di-trans,octa-cis-undecaprenyl diphospho-N-acetyl-alpha-D-muramoyl-L-alanyl-D-glutamyl-meso-2,6-diaminopimeloyl-D-alanyl-D-alanine + UDP-N-acetyl-alpha-D-glucosamine = di-trans,octa-cis-undecaprenyl diphospho-[N-acetyl-alpha-D-glucosaminyl-(1->4)]-N-acetyl-alpha-D-muramoyl-L-alanyl-D-glutamyl-meso-2,6-diaminopimeloyl-D-alanyl-D-alanine + UDP + H(+) [RHEA:31227]
Other members. Genes: murJ (LX59_02893, A0A562HZ93), LX59_02748 (A0A562HZW1), LX59_02250 (A0A562I0M9), mrdA (LX59_02246, A0A562I172), LX59_02461 (A0A562I1I1), LX59_01671 (A0A562IK44), LX59_00905 (A0A562J179), ftsI (LX59_00447, A0A562J322)
